Organism: Algoriphagus antarcticus. Proteins placed by automatic annotation (unreviewed entries).

Sub-pathway: chorismate from D-erythrose 4-phosphate and phosphoenolpyruvate
Step 3 of 7: 3-dehydroquinate dehydratase (EC 4.2.1.10). Genes: aroQ (C8N25_1147, A0A3E0DT57)
  3-dehydroquinate = 3-dehydroshikimate + H2O [RHEA:21096]
Step 5 of 7: shikimate kinase (EC 2.7.1.71). Genes: aroK (C8N25_11811, A0A3E0DKV3)
  shikimate + ATP = 3-phosphoshikimate + ADP + H(+) [RHEA:13121]
Step 6 of 7: 3-phosphoshikimate 1-carboxyvinyltransferase (EC 2.5.1.19). Genes: C8N25_12592 (A0A3E0DJW1)
  3-phosphoshikimate + phosphoenolpyruvate = 5-O-(1-carboxyvinyl)-3-phosphoshikimate + phosphate [RHEA:21256]
Step 7 of 7: chorismate synthase (EC 4.2.3.5). Genes: aroC (C8N25_10357, A0A3E0E2V3)
  5-O-(1-carboxyvinyl)-3-phosphoshikimate = chorismate + phosphate [RHEA:21020]

Pathway: chorismate biosynthesis (metabolic intermediate biosynthesis) in Algoriphagus antarcticus.
